A KEGG organism pathway
Organism: Cyanothece sp. PCC 7425 (Prokaryotes > Bacteria > Cyanobacteriota > Cyanothece)
Projected from a reference pathway through KEGG orthologs, so not all of it need apply to this organism.

Reaction sequence 1
1. Pyruvate + Thiamin diphosphate => 2-(alpha-Hydroxyethyl)thiamine diphosphate. Pyruvate + Thiamin diphosphate <=> 2-(alpha-Hydroxyethyl)thiamine diphosphate + CO2 (R00014, EC 1.2.4.1). Catalysed by pyruvate dehydrogenase E1 component subunit alpha: Cyan7425_0984; pyruvate dehydrogenase E1 component subunit beta: Cyan7425_5126.
2. 2-(alpha-Hydroxyethyl)thiamine diphosphate + Enzyme N6-(lipoyl)lysine <=> [Dihydrolipoyllysine-residue acetyltransferase] S-acetyldihydrolipoyllysine + Thiamin diphosphate (R03270, EC 1.2.4.1). Catalysed by pyruvate dehydrogenase E1 component subunit alpha: Cyan7425_0984; pyruvate dehydrogenase E1 component subunit beta: Cyan7425_5126.
3. [Dihydrolipoyllysine-residue acetyltransferase] S-acetyldihydrolipoyllysine <=> Acetyl-CoA + Enzyme N6-(dihydrolipoyl)lysine. Acetyl-CoA + Enzyme N6-(dihydrolipoyl)lysine <=> CoA + [Dihydrolipoyllysine-residue acetyltransferase] S-acetyldihydrolipoyllysine (R02569, EC 2.3.1.12). Catalysed by pyruvate dehydrogenase E2 component (dihydrolipoyllysine-residue acetyltransferase): Cyan7425_4977.
* Alternative to steps 1-3: Pyruvate => Acetyl-CoA. Pyruvate + CoA + NAD+ <=> Acetyl-CoA + CO2 + NADH + H+ (R00209, EC 1.2.1.104). Catalysed by pyruvate dehydrogenase E1 component subunit alpha: Cyan7425_0984; pyruvate dehydrogenase E1 component subunit beta: Cyan7425_5126; dihydrolipoyl dehydrogenase: Cyan7425_5041; pyruvate dehydrogenase E2 component (dihydrolipoyllysine-residue acetyltransferase): Cyan7425_4977. Alternatively: 2 Reduced ferredoxin + Acetyl-CoA + CO2 + 2 H+ <=> 2 Oxidized ferredoxin + Pyruvate + CoA (R01196, EC 1.2.7.1). Catalysed by pyruvate-ferredoxin/flavodoxin oxidoreductase: Cyan7425_4369. Alternatively: Pyruvate + CoA + Oxidized flavodoxin <=> Acetyl-CoA + CO2 + Reduced flavodoxin (R10866, EC 1.2.8.1). Catalysed by pyruvate-ferredoxin/flavodoxin oxidoreductase: Cyan7425_4369.
4. Enzyme N6-(dihydrolipoyl)lysine <=> Enzyme N6-(lipoyl)lysine. Enzyme N6-(dihydrolipoyl)lysine + NAD+ <=> Enzyme N6-(lipoyl)lysine + NADH + H+ (R07618, EC 1.8.1.4). Catalysed by dihydrolipoyl dehydrogenase: Cyan7425_5041.

Reaction sequence 2
1. Acetyl-CoA <=> Acetyl phosphate. Acetyl-CoA + Orthophosphate <=> CoA + Acetyl phosphate (R00230, EC 2.3.1.8). Catalysed by phosphate acetyltransferase: Cyan7425_4480.
2. Acetyl phosphate <=> Acetate. ATP + Acetate <=> ADP + Acetyl phosphate (R00315, EC 2.7.2.1). Catalysed by acetate kinase: Cyan7425_2207.

Further reactions
* Phosphoenolpyruvate => Oxaloacetate. Orthophosphate + Oxaloacetate <=> H2O + Phosphoenolpyruvate + CO2 (R00345, EC 4.1.1.31). Catalysed by phosphoenolpyruvate carboxylase: Cyan7425_2220.
* Pyruvate <=> Phosphoenolpyruvate. ATP + Pyruvate + H2O <=> AMP + Phosphoenolpyruvate + Orthophosphate (R00199, EC 2.7.9.2). Catalysed by pyruvate, water dikinase: Cyan7425_2010, Cyan7425_2277, Cyan7425_4726.
* Phosphoenolpyruvate => Pyruvate. ATP + Pyruvate <=> ADP + Phosphoenolpyruvate (R00200, EC 2.7.1.40). Catalysed by pyruvate kinase: Cyan7425_1376, Cyan7425_1850, Cyan7425_3905.
* Acetyl phosphate => Acetate. Acetyl phosphate + H2O <=> Acetate + Orthophosphate (R00317, EC 3.6.1.7). Catalysed by acylphosphatase: Cyan7425_4329.
* Acetate <=> Acetyl adenylate. ATP + Acetate <=> Diphosphate + Acetyl adenylate (R00316, EC 6.2.1.1). Catalysed by acetyl-CoA synthetase: Cyan7425_3887.
* Acetyl adenylate <=> Acetyl-CoA. Acetyl adenylate + CoA <=> AMP + Acetyl-CoA (R00236, EC 6.2.1.1). Catalysed by acetyl-CoA synthetase: Cyan7425_3887.
* Acetyl-CoA => Acetoacetyl-CoA. 2 Acetyl-CoA <=> CoA + Acetoacetyl-CoA (R00238, EC 2.3.1.9). Catalysed by acetyl-CoA C-acetyltransferase: Cyan7425_4054.
* Acetyl-CoA => (R)-2-Hydroxybutane-1,2,4-tricarboxylate. Acetyl-CoA + H2O + 2-Oxoglutarate <=> (R)-2-Hydroxybutane-1,2,4-tricarboxylate + CoA (R00271, EC 2.3.3.14). Catalysed by homocitrate synthase NifV: Cyan7425_2367.
* (S)-Malate <=> Pyruvate. (S)-Malate + NAD+ <=> Pyruvate + CO2 + NADH + H+ (R00214, EC 1.1.1.38). Catalysed by malate dehydrogenase (oxaloacetate-decarboxylating): Cyan7425_0554.
* Acetyl-CoA => Malonyl-CoA. ATP + Acetyl-CoA + HCO3- <=> ADP + Orthophosphate + Malonyl-CoA (R00742, EC 6.4.1.2). Catalysed by acetyl-CoA carboxylase, biotin carboxylase subunit: Cyan7425_1480; acetyl-CoA carboxylase carboxyl transferase subunit alpha: Cyan7425_0400; acetyl-CoA carboxylase carboxyl transferase subunit beta: Cyan7425_3866; acetyl-CoA carboxylase biotin carboxyl carrier protein: Cyan7425_0680.
* Acetyl-CoA => alpha-Isopropylmalate. alpha-Isopropylmalate + CoA <=> Acetyl-CoA + 3-Methyl-2-oxobutanoic acid + H2O (R01213, EC 2.3.3.13). Catalysed by 2-isopropylmalate synthase: Cyan7425_0344.
* (R)-Lactate <=> Pyruvate. (R)-Lactate + NAD+ <=> Pyruvate + NADH + H+ (R00704, EC 1.1.1.28). Catalysed by D-lactate dehydrogenase: Cyan7425_2727.
* Phosphoenolpyruvate => Pyruvate. Nucleoside triphosphate + Pyruvate <=> NDP + Phosphoenolpyruvate (R02320, EC 2.7.1.40). Catalysed by pyruvate kinase: Cyan7425_1376, Cyan7425_1850, Cyan7425_3905.
* (S)-Malate <=> Fumarate. (S)-Malate <=> Fumarate + H2O (R01082, EC 4.2.1.2). Catalysed by fumarate hydratase, class II: Cyan7425_2731.
* (S)-Malate <=> Oxaloacetate. (S)-Malate + FAD <=> Oxaloacetate + FADH2 (R01257, EC 1.1.5.4). Catalysed by malate dehydrogenase (quinone): Cyan7425_3629.
* Acetaldehyde <=> Acetyl-CoA. Acetaldehyde + CoA + NAD+ <=> Acetyl-CoA + NADH + H+ (R00228, EC 1.2.1.10). Catalysed by acetaldehyde dehydrogenase / alcohol dehydrogenase: Cyan7425_4050.
* Ethanol <=> Acetaldehyde. Ethanol + NAD+ <=> Acetaldehyde + NADH + H+ (R00754, EC 1.1.1.1). Catalysed by S-(hydroxymethyl)glutathione dehydrogenase / alcohol dehydrogenase: Cyan7425_4034; acetaldehyde dehydrogenase / alcohol dehydrogenase: Cyan7425_4050; alcohol dehydrogenase, propanol-preferring: Cyan7425_3850.
* (R)-S-Lactoylglutathione => (R)-Lactate. (R)-S-Lactoylglutathione + H2O <=> Glutathione + (R)-Lactate (R01736, EC 3.1.2.6). Catalysed by hydroxyacylglutathione hydrolase: Cyan7425_1235.
* (R)-S-Lactoylglutathione <=> Methylglyoxal. (R)-S-Lactoylglutathione <=> Glutathione + Methylglyoxal (R02530, EC 4.4.1.5). Catalysed by lactoylglutathione lyase: Cyan7425_4246.

The pathway described above: Pyruvate metabolism - Cyanothece sp. PCC 7425
KEGG pathway cyn00620
Class: Metabolism > Carbohydrate metabolism

Modules complete in this genome
* Phosphate acetyltransferase-acetate kinase pathway, acetyl-CoA => acetate (M00579)
* Pyruvate oxidation, pyruvate => acetyl-CoA (M00307)
